Organism: Marisediminicola antarctica. Proteins placed by automatic annotation (unreviewed entries).

Member: aconitate hydratase (EC 4.2.1.3). Genes: BHD05_10095 (A0A7L5AJI1)
  citrate = D-threo-isocitrate [RHEA:10336]
Member: methylisocitrate lyase (EC 4.1.3.30). Genes: BHD05_06000 (A0A7L5AGB8)
  (2S,3R)-3-hydroxybutane-1,2,3-tricarboxylate = pyruvate + succinate [RHEA:16809]
Member: 3-isopropylmalate dehydratase (EC 4.2.1.33). Genes: leuC (BHD05_14785, A0A7L5AJE0)
  (2R,3S)-3-isopropylmalate = (2S)-2-isopropylmalate [RHEA:32287]

Pathway: propanoate degradation (organic acid metabolism) in Marisediminicola antarctica.
